Organism: Micromonospora sediminicola. Proteins placed by automatic annotation (unreviewed entries).

Sub-pathway: L-glutamate from L-proline
Step 1 of 2: proline dehydrogenase (EC 1.5.5.2). Genes: GA0070622_1085 (A0A1A9B4X9)
  L-proline + a quinone = (S)-1-pyrroline-5-carboxylate + a quinol + H(+) [RHEA:23784]
Step 2 of 2: L-glutamate gamma-semialdehyde dehydrogenase (EC 1.2.1.88). Genes: GA0070622_5714 (A0A1A9BI17)
  L-glutamate 5-semialdehyde + NAD(+) + H2O = L-glutamate + NADH + 2 H(+) [RHEA:30235]

Pathway: L-proline degradation into L-glutamate (amino-acid degradation) in Micromonospora sediminicola.
